Coenzyme metabolism > chlorophyll metabolism > chlorophyll biosynthesis > Mg-protoporphyrin IX monomethylester cyclase complex
Lolium perenne, MapMan bin assignment (PLAZA 5.0)

Identifier: 7.13.1.3
Parent bin: Coenzyme metabolism > chlorophyll metabolism > chlorophyll biosynthesis
Child terms with annotated genes: Coenzyme metabolism > chlorophyll metabolism > chlorophyll biosynthesis > Mg-protoporphyrin IX monomethylester cyclase complex > catalytic component CRD1 (1); Coenzyme metabolism > chlorophyll metabolism > chlorophyll biosynthesis > Mg-protoporphyrin IX monomethylester cyclase complex > scaffolding component LCAA (1)

Coenzyme metabolism > chlorophyll metabolism > chlorophyll biosynthesis > Mg-protoporphyrin IX monomethylester cyclase complex > catalytic component CRD1 (1):
- V3.Lp_chr3_0G10816

Coenzyme metabolism > chlorophyll metabolism > chlorophyll biosynthesis > Mg-protoporphyrin IX monomethylester cyclase complex > scaffolding component LCAA (1):
- V3.Lp_chr4_0G21142
